Gluconeogenesis in Molothrus ater

Class: Carbohydrate biosynthesis. Proteins placed by automatic annotation (unreviewed entries).

Member: phosphoenolpyruvate carboxykinase (GTP) (EC 4.1.1.32). Genes: Pck1 (MOLATE_R00338, A0A7L3VJT1)
  oxaloacetate + GTP = phosphoenolpyruvate + GDP + CO2 [RHEA:10388]
  L-seryl-[protein] + GTP = O-phospho-L-seryl-[protein] + GDP + H(+) [RHEA:64020]
Member: fructose-bisphosphatase (EC 3.1.3.11). Genes: Fbp1 (MOLATE_R15608, A0A7L3VZ11), Fbp2 (MOLATE_R15609, A0A7L3W019)
  beta-D-fructose 1,6-bisphosphate + H2O = beta-D-fructose 6-phosphate + phosphate [RHEA:11064]
Member: glucose-6-phosphatase (EC 3.1.3.9). Genes: G6pc2 (MOLATE_R03568, A0A7L3VCG7), G6pc (MOLATE_R01752, A0A7L3VKT5)
  D-glucose 6-phosphate + H2O = D-glucose + phosphate [RHEA:16689]
Member: triose-phosphate isomerase (EC 5.3.1.1); methylglyoxal synthase (EC 4.2.3.3). Genes: Tpi1 (MOLATE_R02141, A0A7L3UZR0)
  D-glyceraldehyde 3-phosphate = dihydroxyacetone phosphate [RHEA:18585]
  dihydroxyacetone phosphate = methylglyoxal + phosphate [RHEA:17937]
